L484_009903 targets
Morus notabilis, PlantRegMap

Method: promoter scan with the factor's binding motif, no further support

Genes with the motif in their promoter (1153):
L484_025730, L484_015584, L484_007610, L484_007670, L484_023811, L484_008276, L484_010483, L484_021185, L484_015108, L484_026575, L484_020512, L484_027610, L484_009041, L484_000841, L484_017078, L484_026824, L484_003402, L484_025473, L484_003994, L484_003821, L484_015398, L484_006018, L484_010438, L484_007495, L484_015995,
L484_023476, L484_018285, L484_003414, L484_013999, L484_027336, L484_016191, L484_013508, L484_020415, L484_019082, L484_022724, L484_008484, L484_008782, L484_000546, L484_026409, L484_010837, L484_002636, L484_020659, L484_018796, L484_014342, L484_005804, L484_015611, L484_023239, L484_018580, L484_011430, L484_000541,
L484_012379, L484_023034, L484_019125, L484_017105, L484_002642, L484_027393, L484_006416, L484_016455, L484_011749, L484_014519, L484_027013, L484_017335, L484_012529, L484_004461, L484_010100, L484_012687, L484_000153, L484_011933, L484_000127, L484_023492, L484_023625, L484_008875, L484_027670, L484_012463, L484_025555,
L484_008372, L484_019992, L484_016673, L484_014942, L484_024469, L484_019399, L484_006568, L484_012159, L484_001076, L484_005739, L484_007313, L484_009919, L484_002581, L484_017377, L484_001487, L484_026026, L484_025661, L484_004171, L484_021240, L484_009501, L484_019330, L484_014865, L484_016578, L484_017887, L484_024934,
L484_018583, L484_007155, L484_016041, L484_025852, L484_014517, L484_008393, L484_009469, L484_007738, L484_008502, L484_027798, L484_022971, L484_021319, L484_009621, L484_022318, L484_022693, L484_022763, L484_020976, L484_003540, L484_002683, L484_009280, L484_019407, L484_022025, L484_005822, L484_007439, L484_007128,
L484_025004, L484_006373, L484_016689, L484_011032, L484_023578, L484_001593, L484_019705, L484_020397, L484_018147, L484_016063, L484_020721, L484_025451, L484_000877, L484_004547, L484_010533, L484_027043, L484_010835, L484_016872, L484_013151, L484_001330, L484_000181, L484_013119, L484_005558, L484_016604, L484_015839,
L484_010318, L484_000891, L484_022585, L484_019244, L484_019697, L484_009509, L484_007172, L484_002531, L484_025283, L484_015309, L484_025304, L484_018096, L484_000514, L484_017330, L484_020465, L484_017480, L484_009185, L484_003382, L484_017811, L484_022641, L484_005898, E3, L484_009635, L484_008961, L484_001908,
L484_010586, L484_022021, L484_004689, L484_025794, L484_010285, L484_027544, L484_013608, L484_023226, L484_009250, L484_005690, L484_008895, L484_019378, L484_020732, L484_013489, L484_019013, L484_010616, L484_004083, L484_026953, L484_011360, L484_010841, L484_016794, L484_028027, L484_027710, L484_014458, L484_026624,
L484_025449, L484_007187, L484_025040, L484_010618, L484_026820, L484_026007, L484_019196, L484_007494, L484_001012, L484_000016, L484_014058, L484_001260, L484_003439, L484_026393, L484_007770, L484_000073, L484_023781, L484_017212, L484_020006, L484_008305, L484_005354, L484_027044, L484_011253, L484_002500, L484_007564,
L484_018181, L484_020661, L484_027976, L484_025121, L484_019588, L484_018480, L484_005519, L484_020189, L484_001811, L484_015850, L484_009348, L484_018682, L484_025411, L484_023384, L484_025597, L484_019526, L484_019900, L484_010712, L484_022295, L484_024086, L484_006404, L484_021751, L484_024563, L484_004614, L484_007607,
L484_027714, L484_026487, L484_011875, L484_003574, L484_005404, L484_025668, L484_005856, L484_020543, L484_000618, L484_004831, L484_017721, L484_026574, L484_011530, L484_000918, L484_026569, L484_026858, L484_005728, L484_021127, L484_027746, L484_022752, L484_026201, L484_018821, L484_012829, L484_022640, L484_004272,
L484_007699, L484_007229, L484_007054, L484_007157, L484_019972, L484_007221, L484_013381, L484_027072, L484_012419, L484_015996, L484_015176, L484_019543, L484_014388, L484_020050, L484_000305, L484_026722, L484_007687, L484_013683, OTU, L484_021928, L484_001290, L484_003903, L484_015621, L484_027652, L484_009162,
L484_013894, L484_021930, L484_004011, L484_010954, L484_002694, L484_018579, L484_013177, L484_022909, L484_021428, L484_024480, L484_015091, L484_005682, L484_027503, L484_026303, L484_022254, L484_007073, L484_001183, L484_014898, L484_021746, L484_024730, L484_010252, L484_010963, L484_005256, L484_005760, L484_023081,
L484_005245, L484_020293, L484_018860, L484_000572, L484_011012, L484_003194, L484_008459, L484_006579, L484_017762, L484_022029, L484_007303, L484_010898, L484_005259, L484_004313, L484_013467, L484_003744, 40S, L484_015629, L484_007057, L484_016061, L484_014792, L484_026274, L484_012838, L484_019946, L484_011667,
L484_002201, L484_017080, L484_025973, L484_009389, L484_001278, L484_022984, L484_024137, L484_014211, L484_023690, Aquaporin, L484_023218, L484_001283, L484_011735, L484_022377, L484_011387, L484_020658, L484_026734, L484_013994, L484_019302, L484_001297, L484_017146, L484_017815, L484_016853, L484_015797, L484_022683,
L484_017397, L484_023106, L484_024150, L484_006317, L484_020301, L484_005185, L484_012450, L484_008626, L484_027201, L484_025663, L484_019527, L484_012075, L484_015424, L484_015320, L484_019865, L484_001331, L484_000749, L484_011265, L484_028072, L484_011134, L484_011507, Putative, L484_026802, L484_019549, L484_003708,
L484_011170, L484_001262, L484_007758, L484_005753, L484_002651, L484_023574, L484_000550, L484_002793, L484_026787, L484_001199, L484_016271, L484_008907, L484_019227, L484_007193, L484_010320, L484_001456, L484_021708, L484_016425, L484_016395, L484_008496, L484_005080, L484_022622, L484_001120, L484_023014, L484_001395,
L484_026060, L484_000096, L484_027534, L484_004445, L484_008531, L484_017877, L484_011748, L484_003617, L484_001888, L484_009188, L484_022402, L484_022860, L484_009341, L484_011510, L484_020598, L484_010978, L484_025627, L484_016171, L484_011513, L484_026712, L484_004921, L484_026062, L484_017138, L484_001008, L484_001587,
L484_011003, L484_003080, L484_025658, L484_003725, L484_027064, L484_003558, L484_025691, L484_003429, L484_011055, L484_006266, L484_008235, L484_010673, L484_020009, L484_015725, L484_010800, L484_008351, L484_011330, L484_018852, L484_024804, L484_023356, L484_007962, L484_014619, L484_007034, L484_012993, L484_022112,
L484_012868, L484_009318, L484_012688, L484_020470, L484_018468, L484_002004, L484_003031, L484_027628, L484_008348, L484_021338, L484_012195, L484_018295, L484_016837, L484_001545, L484_024475, L484_023082, L484_011495, L484_024800, L484_022586, L484_006541, L484_018212, L484_005328, L484_017581, L484_019455, L484_015079,
L484_019250, L484_023334, L484_007474, L484_004355, L484_013825, L484_021717, L484_022110, L484_024044, L484_008505, L484_010389, L484_007007, L484_023988, L484_001995, L484_007946, L484_005207, L484_015817, L484_016476, L484_015979, L484_016090, CTD, L484_016926, L484_011368, L484_009549, L484_021215, L484_022362,
L484_027186, L484_012923, L484_015868, L484_000026, L484_023270, L484_019902, L484_018092, L484_026797, L484_016437, L484_017571, L484_025334, L484_000706, L484_025771, L484_005857, L484_004085, L484_013595, L484_009346, L484_003126, L484_012022, L484_023866, L484_027520, L484_012523, L484_006559, L484_011915, L484_014292,
L484_013431, L484_027905, L484_002824, L484_022446, L484_012285, L484_003073, L484_012150, L484_014418, L484_011172, L484_013287, L484_027310, L484_001588, L484_001384, L484_024630, L484_027709, L484_014145, L484_016594, L484_002436, L484_016952, L484_023265, L484_003413, L484_027496, L484_022559, L484_009444, L484_027952,
L484_003825, L484_026354, L484_018980, L484_007197, L484_016311, L484_002337, L484_004409, L484_021837, L484_002376, L484_022180, Zinc, L484_005208, L484_019649, L484_011217, L484_008758, L484_015378, L484_000635, L484_005043, L484_009453, L484_008828, L484_013957, L484_023133, L484_016905, L484_025811, L484_024661,
L484_005572, L484_013421, L484_024171, L484_020698, L484_006300, L484_023090, L484_019625, L484_001820, L484_013262, L484_000459, L484_000602, L484_003447, L484_027519, L484_011185, L484_007874, L484_013367, L484_006397, L484_013418, L484_009456, L484_005126, L484_000937, L484_019312, L484_007335, L484_003828, L484_005437,
L484_014015, L484_011641, L484_002363, L484_003785, L484_016015, L484_012028, L484_000330, L484_019245, L484_006604, L484_025671, L484_027702, L484_013592, L484_000294, L484_023500, L484_024020, L484_008834, L484_010001, L484_015737, L484_022185, L484_024213, L484_006759, L484_025452, L484_021576, L484_019693, L484_000590,
L484_011782, L484_001943, L484_027139, L484_019523, L484_002258, L484_027812, L484_027875, L484_005137, L484_026464, L484_017351, L484_002408, L484_027564, L484_004164, L484_005046, L484_014081, L484_007840, L484_018110, L484_025650, L484_027196, L484_015987, L484_017582, L484_004970, L484_016053, L484_011504, L484_004475,
L484_007192, L484_003544, L484_026609, L484_022697, L484_008339, L484_005563, L484_001298, L484_011042, L484_025481, L484_001389, L484_025893, L484_022519, L484_010650, L484_001538, L484_022623, L484_018991, L484_025342, L484_012565, L484_008315, L484_004650, L484_014250, L484_001893, L484_027034, L484_018343, L484_009030,
L484_015256, L484_023929, L484_009059, L484_005016, L484_002767, L484_007206, L484_015066, L484_026068, L484_007341, L484_004867, L484_003190, L484_014084, L484_010932, L484_026322, L484_013369, L484_025191, L484_026931, L484_025362, L484_014064, L484_004131, L484_013712, L484_014347, L484_012634, L484_026578, L484_013139,
L484_006439, L484_022822, L484_026465, L484_023925, L484_012502, L484_004908, L484_013049, L484_009178, L484_005548, L484_019351, L484_018251, L484_014982, L484_010897, L484_005876, L484_007569, L484_007286, L484_001569, L484_019018, L484_016238, L484_024548, L484_022398, L484_001453, L484_026218, L484_009465, L484_018097,
L484_027618, L484_016241, L484_005215, L484_025798, L484_021741, L484_017101, L484_016836, L484_022373, L484_009177, L484_002382, L484_008033, L484_021039, L484_014377, L484_005651, L484_025106, L484_000360, L484_019822, L484_026847, L484_019876, L484_002225, L484_002446, L484_000523, L484_016931, L484_017755, L484_027275,
L484_007633, L484_004086, L484_024746, L484_024143, L484_027759, L484_024573, L484_003483, L484_024539, L484_018886, L484_005870, L484_025066, L484_003432, L484_019297, L484_003276, L484_015373, L484_003625, L484_027168, L484_026126, L484_026383, L484_012236, L484_002208, L484_009480, L484_020222, L484_015619, L484_013871,
L484_001277, L484_004159, L484_023548, L484_012000, L484_005430, L484_018765, L484_011957, L484_015505, L484_007188, L484_016338, L484_004270, L484_019605, L484_021836, L484_018297, L484_000619, L484_020980, L484_013879, L484_025133, L484_019844, L484_025165, L484_014816, L484_018239, L484_010105, L484_022897, L484_004960,
L484_004688, L484_002415, L484_005146, L484_003275, L484_004981, L484_027777, L484_025782, L484_008346, L484_012916, L484_022834, L484_025122, L484_006446, L484_000692, L484_004911, L484_002705, L484_008668, L484_002057, L484_013240, L484_004596, L484_009222, L484_023711, L484_024807, L484_005134, L484_011971, L484_025863,
L484_006244, L484_005773, L484_015966, L484_013718, L484_004384, L484_009720, L484_002047, L484_019762, L484_003763, L484_010732, L484_015715, L484_004278, L484_012382, L484_025660, L484_016638, L484_000263, L484_009622, L484_022037, L484_011095, L484_010763, L484_022221, L484_010671, L484_015840, L484_011312, L484_001209,
L484_024632, L484_025951, L484_006930, L484_001647, L484_016549, L484_008140, L484_014135, L484_004205, L484_024097, L484_003723, L484_012583, L484_005353, L484_022579, L484_005212, L484_011687, L484_019143, L484_010655, L484_022453, L484_026085, L484_001912, L484_008790, L484_011844, L484_012402, L484_022268, L484_016071,
L484_013944, L484_022668, L484_011626, L484_008127, L484_016454, L484_020390, L484_024646, L484_017217, L484_016797, L484_021292, L484_017837, L484_000347, L484_012365, L484_013530, L484_017103, L484_016464, L484_007694, L484_000754, L484_011005, L484_026334, L484_020649, L484_016477, L484_001152, L484_015835, L484_020791,
L484_014380, L484_009413, L484_003835, L484_000380, L484_022753, L484_027126, L484_015071, L484_002008, L484_009182, L484_003885, L484_014672, L484_010806, L484_014516, L484_005754, L484_017875, L484_020544, L484_003779, L484_004119, L484_021349, L484_015920, L484_020886, L484_011769, L484_017833, L484_022863, L484_004591,
L484_002187, L484_017327, L484_012001, L484_014444, L484_002396, L484_016463, L484_010923, L484_004368, L484_016614, L484_015895, L484_010271, L484_011300, L484_016293, L484_001669, L484_001280, L484_027125, L484_004800, L484_009264, L484_005121, L484_001130, L484_015179, L484_023686, L484_022296, L484_001030, L484_020832,
L484_024009, L484_017204, L484_025853, L484_001590, L484_020121, L484_022288, L484_012940, L484_013853, L484_021487, L484_011785, L484_009040, L484_016381, L484_020192, L484_025117, L484_013231, L484_005996, L484_018266, L484_018267, L484_015978, L484_018174, L484_026416, L484_009305, L484_007873, L484_006598, L484_015748,
L484_001436, L484_024779, L484_011435, L484_021134, L484_015376, L484_017860, L484_001212, L484_002348, L484_010804, L484_017302, L484_026949, L484_026856, L484_010891, L484_007360, L484_008114, L484_010482, L484_003648, L484_008132, L484_009752, L484_001895, L484_001479, L484_022164, L484_020346, L484_027450, L484_011604,
L484_000527, L484_016468, L484_019798, L484_009888, L484_015308, L484_023206, L484_015109, L484_017481, L484_003167, L484_003087, L484_005136, L484_022011, L484_017874, L484_002447, L484_024565, L484_006862, L484_015702, L484_014477, L484_019494, L484_002471, L484_001025, L484_025477, L484_000987, L484_026887, L484_024945,
L484_020356, L484_009820, L484_006341, L484_007795, L484_006498, L484_002312, L484_006391, L484_001913, L484_004373, L484_007056, L484_007905, L484_004527, L484_002823, L484_016465, L484_022621, L484_004737, L484_011883, L484_017928, L484_015420, L484_009841, L484_004927, L484_017767, L484_006493, L484_010024, L484_001306,
L484_015217, L484_012914, L484_002771, L484_007841, L484_022144, L484_012612, L484_011640, L484_001685, L484_019907, L484_010253, L484_002108, L484_027974, L484_014971, L484_026382, L484_015128, L484_000140, L484_026723, L484_001752, L484_023208, L484_000397, L484_000794, L484_023898, L484_003127, L484_024271, L484_000371,
L484_001646, L484_012987, L484_024516, L484_000598, L484_009731, L484_017739, L484_000110, L484_003079, L484_023772, L484_001609, L484_017167, L484_015489, L484_005877, L484_013705, L484_015106, L484_020066, L484_008308, L484_013232, L484_007504, L484_012250, L484_007021, L484_003688, L484_015517, L484_003935, L484_028051,
L484_017315, L484_008513, L484_019793, L484_015854, L484_000076, L484_020133, L484_007911, L484_019604, L484_021348, L484_008317, L484_017230, L484_000418, L484_027463, L484_025836, L484_006563, L484_024102, L484_021762, L484_027012, L484_011519, L484_014670, L484_017025, L484_007808, L484_022674, L484_025797, L484_004755,
L484_009986, L484_012346, L484_021825
